Amino acids and related molecules in Propionispora vibrioides DSM 13305
Subsystem of EMBL GEMs Propionispora vibrioides DSM 13305, a genome-scale metabolic model of Propionispora vibrioides DSM 13305. It holds 14 reactions and 10 genes.
The model file names no subsystems; reactions are grouped by the subsystem or pathway that their identifiers have in BiGG, VMH, KEGG or MetaCyc, so a group may be only a fragment of its pathway.

1. Arginase (ARGN_1), EC 3.5.3.1
   L-Arginine + H2O -> Urea + L Ornithine  (cytosol)
   Genes: WP_091750871.1

2. Ornithine carbamoyltransferase (OCBT_1), EC 2.1.3.3
   Carbamoyl phosphate + L Ornithine <-> L-Citrulline + H+ + Phosphate  (cytosol)
   Genes: WP_091748006.1

3. Ornithine transacetylase (ORNTAC_1), EC 2.3.1.35
   N2-Acetyl-L-ornithine + L-Glutamate <-> N-Acetyl-L-glutamate + L Ornithine  (cytosol)
   Genes: WP_091748014.1

4. 3 hydroxyisobutyrate dehydrogenase (HIBD)
   NAD+ + 3-Hydroxy-2-methylpropanoate -> H+ + NADH + 2R 2 Methyl 3 oxopropanoate  (cytosol)

5. Imidazole glycerol 3 phosphate synthase (IG3PS_1), EC 2.4.2.-, 4.1.3.-, 4.3.2.
   L-Glutamine + 5-[(5-phospho-1-deoxyribulos-1-ylamino)methylideneamino]-1-(5-phosphoribosyl)imidazole-4-carboxamide -> 5-Amino-1-(5-Phospho-D-ribosyl)imidazole-4-carboxamide + D-erythro-1-(Imidazol-4-yl)glycerol 3-phosphate + L-Glutamate + 2 H+  (cytosol)
   Genes: WP_091745164.1

6. Imidazoleglycerol phosphate dehydratase (IGPDH_1), EC 4.2.1.19
   D-erythro-1-(Imidazol-4-yl)glycerol 3-phosphate + H+ -> H2O + 3-(Imidazol-4-yl)-2-oxopropyl phosphate  (cytosol)
   Genes: WP_091745170.1

7. Methylmalonate semialdehyde dehydrogenase  acylating (MMSDHir)
   CoA + NAD+ + S Methylmalonate semialdehyde -> CO2 + NADH + Propanoyl-CoA  (cytosol)
   Genes: WP_091744134.1

8. Phosphoribosyl AMP cyclohydrolase (PRAMPC_1), EC 3.5.4.19
   H+ + H2O + 1-(5-Phosphoribosyl)-AMP -> 1-(5-Phosphoribosyl)-5-[(5-phosphoribosylamino)methylideneamino]imidazole-4-carboxamide  (cytosol)
   Genes: WP_091745162.1

9. Sulfinoalanine decarboxylase (SALADC2), EC 4.1.1.15, 4.1.1.29
   L-Cysteate -> CO2 + Taurine  (cytosol)

10. O succinylhomoserine lyase  methanethiol (SHSL3), EC 4.2.99.9
   O-Succinyl-L-homoserine + Methanethiol -> H+ + L-Methionine + Succinate  (cytosol)

11. L methionine R oxide  H2O2 (METSR_R2)
   Hydrogen peroxide + L-Methionine -> H2O + L methionine R oxide  (cytosol)
   Genes: WP_091745598.1

12. L methionine R oxide reductase  trdrd (METSR_R1)
   Reduced thioredoxin + L methionine R oxide -> H2O + L-Methionine + Oxidized thioredoxin  (cytosol)
   Genes: WP_091745598.1

13. Tryptophanase  L cysteine (TRPAS1), EC 4.4.1.1, 4.4.1.28, 4.4.1.8
   L-Cysteine + H2O -> H+ + Hydrogen sulfide + Ammonium + Pyruvate  (cytosol)
   Genes: WP_091748206.1

14. 2 keto 4 methylthiobutyrate transamination (UNK5)
   L-Aspartate + 2-keto-4-methylthiobutyrate -> L-Methionine + Oxaloacetate  (cytosol)
   Genes: WP_091743713.1

Genes: WP_091750871.1, WP_091745164.1, WP_091745170.1, WP_091745598.1, WP_091744134.1, WP_091748006.1, WP_091748014.1, WP_091745162.1, WP_091748206.1, WP_091743713.1